Organism: Oryza brachyantha
Source: PlantRegMap
Method: promoter scan with the factor's binding motif, no further support

Genes with the motif in their promoter (198):
OB10G19040, OB07G19730, EPlOBRG00000000760, OB05G14020, OB06G32210, OB06G27120, OB07G24150, OB01G21450, OB10G13980, OB12G25880, OB03G15200, EPlOBRG00000000615, OB08G26660, OB06G12590, OB08G27360, OB12G10050, OB01G52190, OB02G21360, OB10G10840, OB03G25050, OB06G21870, OB02G18890, OB02G38880, OB06G24450, OB01G14380,
OB12G23260, OB07G14000, OB09G11790, OB09G18650, OB06G28100, OB07G26820, EPlOBRG00000001826, OB03G16990, OB11G24270, OB11G28090, OB12G16370, OB01G21110, OB06G31330, OB01G24640, OB06G34650, OB03G15280, OB12G11780, OB06G33960, OB02G30220, OB05G29350, OB12G23250, OB02G29880, OB05G29730, OB04G34570, OB10G15080,
OB01G16350, OB10G13100, OB07G11820, OB10G14110, OB12G20690, OB10G16430, OB11G21690, OB10G10420, OB02G20690, OB02G31700, OB03G46400, OB06G31480, EPlOBRG00000001325, OB01G15700, OB11G12720, OB12G19510, OB11G27380, OB01G39610, OB07G10590, OB02G24110, OB01G38880, OB12G26540, EPlOBRG00000000781, OB01G28400, OB05G24190,
OB0325G10010, OB11G19180, OB04G34100, OB03G34810, OB08G26740, OB02G27720, OB11G25200, OB06G30970, OB07G18700, OB02G44160, OB06G26870, OB07G32920, OB03G44970, OB01G21580, OB11G25770, OB01G27170, OB01G22610, EPlOBRG00000001914, OB05G12670, OB04G11660, OB04G12700, OB07G22550, OB02G21230, OB12G13560, OB12G12740,
OB0037G10430, EPlOBRG00000000828, EPlOBRG00000001540, OB12G19830, OB07G12400, OB11G25300, OB12G12330, OB03G30500, OB01G43960, OB10G24270, OB01G54740, OB09G11480, OB08G28730, OB01G15050, OB08G29330, OB01G48330, OB02G40170, OB05G22730, EPlOBRG00000000662, OB02G43480, OB05G11160, OB04G26390, OB06G20290, OB01G32000, OB08G18260,
OB10G14990, OB06G15960, OB10G23940, OB02G24980, OB01G36330, OB08G10400, OB03G18350, OB02G24050, OB06G10780, OB03G33030, OB08G27880, EPlOBRG00000000627, OB10G25330, OB07G10540, OB06G32380, OB08G29360, OB11G22700, OB01G48830, OB01G35960, OB11G26140, OB11G20830, OB01G26250, OB02G25910, OB03G32720, OB04G15170,
OB03G15290, OB03G44230, OB07G26130, OB10G10430, OB07G11910, OB0077G10030, OB03G25370, OB10G19430, OB04G21600, OB04G11260, OB04G26150, OB07G30170, OB10G19980, OB02G18110, EPlOBRG00000000562, OB06G22360, EPlOBRG00000001904, OB11G28020, OB09G15860, OB10G20240, OB03G28090, OB12G18630, OB11G20130, OB06G12080, OB01G33580,
OB06G12880, OB06G13160, OB10G26040, OB12G18750, OB06G20800, OB10G12580, OB01G47020, OB08G22760, OB01G52390, OB08G30910, OB03G37610, OB05G12480, OB03G29320, OB06G16650, OB11G18230, OB01G29060, OB04G34650, OB06G21640, EPlOBRG00000001369, OB06G23640, OB11G27340, OB08G20530, OB09G26580

Regulon: OB02G33070 targets
